MapMan bin: signalling > calcium;minor CHO metabolism > sugar alcohols;protein > postranslational modification > kinase;protein > postranslational modification
Species: Chlamydomonas reinhardtii
Database: MapMan bin assignment (MapMan 3, JGI v5.5)
Parent bin: signalling > calcium;minor CHO metabolism > sugar alcohols;protein > postranslational modification > kinase;protein

Genes assigned to this bin (7):
- CHLRE_13g571700v5 (uncharacterized protein)
- CHLRE_01g048650v5 (uncharacterized protein)
- CHLRE_07g328900v5 (uncharacterized protein)
- CHLRE_10g418900v5 (uncharacterized protein)
- CHLRE_13g564500v5 (uncharacterized protein)
- CHLRE_02g145500v5 (uncharacterized protein)
- CHLRE_07g348450v5 (uncharacterized protein)
